MapMan bin: Cell cycle organisation > mitosis and meiosis > meiotic recombination > meiotic crossover > class II interference-insensitive crossover pathway > MUS81-dependent pathway > MUS81-EME1 Holliday junction cleavage heterodimer
Species: Oropetium thomaeum
Database: MapMan bin assignment (PLAZA 5.0)
Identifier: 13.3.5.5.2.1.1
Parent bin: Cell cycle organisation > mitosis and meiosis > meiotic recombination > meiotic crossover > class II interference-insensitive crossover pathway > MUS81-dependent pathway
Child terms with annotated genes: Cell cycle organisation > mitosis and meiosis > meiotic recombination > meiotic crossover > class II interference-insensitive crossover pathway > MUS81-dependent pathway > MUS81-EME1 Holliday junction cleavage heterodimer > component MUS81 (3); Cell cycle organisation > mitosis and meiosis > meiotic recombination > meiotic crossover > class II interference-insensitive crossover pathway > MUS81-dependent pathway > MUS81-EME1 Holliday junction cleavage heterodimer > component EME1 (1)

Cell cycle organisation > mitosis and meiosis > meiotic recombination > meiotic crossover > class II interference-insensitive crossover pathway > MUS81-dependent pathway > MUS81-EME1 Holliday junction cleavage heterodimer > component MUS81 (3):
Ot_Chr3_g09932, Ot_Chr3_gn34441, Ot_Chr2_g17402

Cell cycle organisation > mitosis and meiosis > meiotic recombination > meiotic crossover > class II interference-insensitive crossover pathway > MUS81-dependent pathway > MUS81-EME1 Holliday junction cleavage heterodimer > component EME1 (1):
Ot_Chr6_g01878
